MapMan bin: Lipid metabolism > fatty acid biosynthesis > acetyl-CoA generation > plastidial pyruvate dehydrogenase complex > E1 pyruvate dehydrogenase subcomplex
Species: Oryza sativa Kitaake
Database: MapMan bin assignment (PLAZA 5.0)
Identifier: 5.1.2.2.1
Parent bin: Lipid metabolism > fatty acid biosynthesis > acetyl-CoA generation > plastidial pyruvate dehydrogenase complex
Child terms with annotated genes: Lipid metabolism > fatty acid biosynthesis > acetyl-CoA generation > plastidial pyruvate dehydrogenase complex > E1 pyruvate dehydrogenase subcomplex > subunit alpha (1); Lipid metabolism > fatty acid biosynthesis > acetyl-CoA generation > plastidial pyruvate dehydrogenase complex > E1 pyruvate dehydrogenase subcomplex > subunit beta (2)

Lipid metabolism > fatty acid biosynthesis > acetyl-CoA generation > plastidial pyruvate dehydrogenase complex > E1 pyruvate dehydrogenase subcomplex > subunit alpha (1):
OsKitaake04g009100

Lipid metabolism > fatty acid biosynthesis > acetyl-CoA generation > plastidial pyruvate dehydrogenase complex > E1 pyruvate dehydrogenase subcomplex > subunit beta (2):
OsKitaake12g213200, OsKitaake03g270500
